Organism: Olea europaea
Source: MapMan bin assignment (PLAZA 5.0)

Genes assigned to this bin (1):
- Oeu014196.1

MapMan bin: Nucleotide metabolism > pyrimidines > catabolism > beta-ureidopropionase (PYD3)
Identifier: 6.2.4.5
Parent bin: Nucleotide metabolism > pyrimidines > catabolism
